Pathway: Homologous recombination - Chenopodium quinoa (quinoa)
KEGG pathway cqi03440
Organism: Chenopodium quinoa (quinoa) (Eukaryotes > Plants > Eudicots > Goosefoot family)
Genes are placed on KEGG's reference pathway by orthology. The organism may not use every step.
Only part of this genome's gene assignments is listed here.
Class: Genetic Information Processing > Replication and repair

Interactions and regulation (reference wiring, genes placed by orthology)
- 110711810 [RAD50]/110715007 [RAD50] binds 110693192 [MRE11]/110723682 [MRE11].
- 110711810 [RAD50]/110715007 [RAD50] is linked to 110694481 [NBN]/110712650 [NBN] (relation type not given).
- 110705480 [BABAM]/110715401 [BABAM]/110715408 [BABAM] binds 110686433 [BRE]/110733420 [BRE] and 110698682 [BRCC3]/110703271 [BRCC3].
- 110710775 [BRCA2]/110733881 [BRCA2] binds 110686661 [SHFM1] group (110686661 [SHFM1], 110700049 [SHFM1], 110700411 [SHFM1], 110709451 [SHFM1]).

Genes
- 110692421: polyribonucleotide nucleotidyltransferase 2, mitochondrial-like [K00962; EC 2.7.7.8]
- 110707495: probable polyribonucleotide nucleotidyltransferase 1, chloroplastic [K00962; EC 2.7.7.8]
- 110735016: probable polyribonucleotide nucleotidyltransferase 1, chloroplastic [K00962; EC 2.7.7.8]
- 110699017: cyclin-dependent kinase A-1-like [K02206; EC 2.7.11.22]
- 110709788: cell division control protein 2 homolog [K02206; EC 2.7.11.22]
- 110724634: cell division control protein 2 homolog [K02206; EC 2.7.11.22]
- 110739259: cell division control protein 2 homolog isoform X1 [K02206; EC 2.7.11.22]
- 110739276: cell division control protein 2 homolog isoform X1 [K02206; EC 2.7.11.22]
- 110708091: DNA replication licensing factor MCM5-like [K02209; EC 5.6.2.3]
- 110738261: DNA replication licensing factor MCM5-like [K02209; EC 5.6.2.3]
- 110733051: DNA replication licensing factor MCM7 [K02210; EC 5.6.2.3]
- 110734304: DNA replication licensing factor MCM7-like [K02210; EC 5.6.2.3]
- 110705144: DNA replication licensing factor MCM4-like [K02212; EC 5.6.2.3]
- 110718908: DNA replication licensing factor MCM4-like [K02212; EC 5.6.2.3]
- 110701270: DNA polymerase delta catalytic subunit-like [K02327; EC 2.7.7.7]
- 110736603: DNA polymerase delta catalytic subunit-like [K02327; EC 2.7.7.7]
- 110689238: DNA polymerase delta small subunit-like [K02328]
- 110734515: DNA polymerase delta small subunit-like [K02328]
- 110710627: LOW QUALITY PROTEIN: DNA polymerase I A, chloroplastic/mitochondrial-like [K02335; EC 2.7.7.7]
- 110711789: DNA polymerase I A, chloroplastic/mitochondrial-like [K02335; EC 2.7.7.7]
- 110692114: DNA replication licensing factor MCM2-like [K02540; EC 5.6.2.3]
- 110711300: DNA replication licensing factor MCM2-like [K02540; EC 5.6.2.3]
- 110690555: DNA replication licensing factor MCM3 homolog 2-like [K02541; EC 5.6.2.3]
- 110728599: DNA replication licensing factor MCM3 homolog 2-like [K02541; EC 5.6.2.3]
- 110683255: DNA replication licensing factor MCM6-like [K02542; EC 5.6.2.3]
- 110711441: DNA replication licensing factor MCM6-like [K02542; EC 5.6.2.3]
- 110698352: single-stranded DNA-binding protein, mitochondrial-like [K03111]
- 110726103: single-stranded DNA-binding protein, mitochondrial-like [K03111]
- 110701284: DNA topoisomerase 3-alpha-like isoform X1 [K03165; EC 5.6.2.1]
- 110711530: LOW QUALITY PROTEIN: DNA topoisomerase 3-beta-like [K03165; EC 5.6.2.1]
- 110714734: DNA topoisomerase 3-beta-like isoform X1 [K03165; EC 5.6.2.1]
- 110736615: DNA topoisomerase 3-alpha-like [K03165; EC 5.6.2.1]
- 110734031: uncharacterized protein LOC110734031 isoform X1 [K03504]
- 110737818: uncharacterized protein LOC110737818 isoform X1 [K03504]
- 110701015: uncharacterized protein LOC110701015 [K03505]
- 110716254: LOW QUALITY PROTEIN: DNA polymerase delta subunit 4-like [K03505]
- 110736344: uncharacterized protein LOC110736344 [K03505]
- 110734037: uncharacterized protein LOC110734037 isoform X1 [K03654; EC 5.6.2.4]
- 110712631: ATP-dependent DNA helicase homolog RECG, chloroplastic-like isoform X1 [K03655; EC 5.6.2.4]
- 110715930: DNA repair protein RAD51 homolog [K04482]
- 110721849: DNA repair protein RAD51 homolog [K04482]
- 110686636: serine/threonine-protein kinase ATM-like isoform X1 [K04728; EC 2.7.11.1]
- 110700390: serine/threonine-protein kinase ATM-like isoform X1 [K04728; EC 2.7.11.1]
- 110683002: replication protein A 70 kDa DNA-binding subunit A-like [K07466]
- 110700711: replication protein A 70 kDa DNA-binding subunit B-like [K07466]
- 110715783: replication protein A 70 kDa DNA-binding subunit A-like [K07466]
- 110726335: replication protein A 70 kDa DNA-binding subunit B-like [K07466]
- 110730074: replication protein A 70 kDa DNA-binding subunit A-like [K07466]
- 110732651: replication protein A 70 kDa DNA-binding subunit A-like [K07466]
- 110714197: DNA mismatch repair protein MLH1-like [K08734]
- 110691046: DNA mismatch repair protein MSH7-like [K08737]
- 110733055: DNA mismatch repair protein MSH6-like [K08737]
- 110734307: DNA mismatch repair protein MSH6-like isoform X1 [K08737]
- 110710775: protein BREAST CANCER SUSCEPTIBILITY 2 homolog B-like [K08775]
- 110733881: protein BREAST CANCER SUSCEPTIBILITY 2 homolog B-like isoform X1 [K08775]
- 110738339: crossover junction endonuclease MUS81-like isoform X1 [K08991; EC 3.1.22.-]
- 110686056: ubiquitin-conjugating enzyme E2 36-like [K10580; EC 2.3.2.23]
- 110686925: ubiquitin-conjugating enzyme E2 35 [K10580; EC 2.3.2.23]
- 110737743: ubiquitin-conjugating enzyme E2 35 [K10580; EC 2.3.2.23]
- 110739540: ubiquitin-conjugating enzyme E2 36-like isoform X1 [K10580; EC 2.3.2.23]
- 110689728: BRCA1-associated RING domain protein 1-like [K10683]
- 110699843: protein BREAST CANCER SUSCEPTIBILITY 1 homolog [K10683]
- 110727996: BRCA1-associated RING domain protein 1-like [K10683]
- 110728499: protein BREAST CANCER SUSCEPTIBILITY 1 homolog [K10683]
- 110685942: DNA topoisomerase 2-binding protein 1-A-like [K10728]
- 110725728: LOW QUALITY PROTEIN: DNA topoisomerase 2-binding protein 1-A-like [K10728]
- 110733066: BRCT domain-containing protein At4g02110-like [K10728]
- 110734320: LOW QUALITY PROTEIN: BRCT domain-containing protein At4g02110-like [K10728]
- 110710479: ATP-dependent DNA helicase Q-like 5 [K10730; EC 5.6.2.4]
- 110712555: ATP-dependent DNA helicase Q-like 5 [K10730; EC 5.6.2.4]
- 110690838: replication protein A 32 kDa subunit B-like [K10739]
- 110692254: replication protein A 32 kDa subunit B-like [K10739]
- 110696311: replication protein A 32 kDa subunit A-like [K10739]
- 110705342: replication protein A 32 kDa subunit A-like [K10739]
- 110710474: replication protein A 32 kDa subunit A-like isoform X1 [K10739]
- 110704356: replication protein A 14 kDa subunit B-like [K10740]
- 110723142: replication protein A 14 kDa subunit B-like [K10740]
- 110720447: DNA replication ATP-dependent helicase/nuclease DNA2-like [K10742; EC 5.6.2.3, 3.1.-.-]
- 110721596: DNA replication ATP-dependent helicase/nuclease DNA2-like [K10742; EC 5.6.2.3, 3.1.-.-]
- 110690644: exonuclease 1-like [K10746; EC 3.1.-.-]
- 110694153: exonuclease 1-like [K10746; EC 3.1.-.-]
- 110702980: exonuclease 1-like [K10746; EC 3.1.-.-]
- 110728830: exonuclease 1-like [K10746; EC 3.1.-.-]
- 110691755: DNA ligase 1-like isoform X1 [K10747; EC 6.5.1.1, 6.5.1.6, 6.5.1.7]
- 110730889: DNA ligase 1-like [K10747; EC 6.5.1.1, 6.5.1.6, 6.5.1.7]
- 110693192: double-strand break repair protein MRE11-like [K10865]
- 110723682: LOW QUALITY PROTEIN: double-strand break repair protein MRE11-like [K10865]
- 110711810: LOW QUALITY PROTEIN: DNA repair protein RAD50-like [K10866; EC 3.6.-.-]
- 110715007: DNA repair protein RAD50-like [K10866; EC 3.6.-.-]
- 110694481: nijmegen breakage syndrome 1 protein-like isoform X1 [K10867]
- 110712650: nijmegen breakage syndrome 1 protein-like isoform X1 [K10867]
- 110711926: RAD51-like protein 1 [K10869]
- 110682671: DNA repair protein RAD51 homolog 4-like [K10871]
- 110698589: protein CHROMATIN REMODELING 25-like [K10875; EC 5.6.2.-]
- 110699341: SNF2 domain-containing protein CLASSY 2-like [K10875; EC 5.6.2.-]
- 110705131: protein CHROMATIN REMODELING 35-like isoform X1 [K10875; EC 5.6.2.-]
- 110730269: SNF2 domain-containing protein CLASSY 4-like [K10875; EC 5.6.2.-]
- 110733501: SNF2 domain-containing protein CLASSY 1-like [K10875; EC 5.6.2.-]
- 110708286: DNA repair protein XRCC2 homolog isoform X1 [K10879]
- 110693262: DNA repair protein XRCC3 homolog [K10880]
- 110725395: DNA repair protein XRCC3 homolog [K10880]
- 110686661: protein DELETION OF SUV3 SUPPRESSOR 1(I)-like [K10881]
- 110700049: protein DSS1 HOMOLOG ON CHROMOSOME V-like [K10881]
- 110700411: protein DELETION OF SUV3 SUPPRESSOR 1(I)-like [K10881]
- 110709451: protein DSS1 HOMOLOG ON CHROMOSOME V-like [K10881]
- 110714128: fanconi anemia group M protein [K10896]
- 110708670: ATP-dependent DNA helicase Q-like SIM [K10900; EC 5.6.2.4]
- 110736869: ATP-dependent DNA helicase Q-like SIM isoform X1 [K10900; EC 5.6.2.4]
- 110698646: ATP-dependent DNA helicase Q-like 4A [K10901; EC 5.6.2.4]
- 110703234: ATP-dependent DNA helicase Q-like 4A [K10901; EC 5.6.2.4]
- 110715834: ATP-dependent DNA helicase Q-like 3 isoform X1 [K10901; EC 5.6.2.4]
- 110721793: LOW QUALITY PROTEIN: ATP-dependent DNA helicase Q-like 3 [K10901; EC 5.6.2.4]
- 110684607: LOW QUALITY PROTEIN: recQ-mediated genome instability protein 1-like [K10990]
- 110708676: cell cycle checkpoint control protein RAD9A-like [K10994; EC 3.1.11.2]
- 110736862: cell cycle checkpoint control protein RAD9A-like [K10994; EC 3.1.11.2]
- 110698759: LOW QUALITY PROTEIN: regulator of telomere elongation helicase 1-like [K11136; EC 5.6.2.3]
- 110703343: regulator of telomere elongation helicase 1-like [K11136; EC 5.6.2.3]
- 110684104: histone H2A-like [K11251]
- 110687269: probable histone H2A.3 [K11251]
- 110688470: histone H2A-like [K11251]
- 110693145: probable histone H2A.3 [K11251]
- 110693455: protein H2A.7-like [K11251]
- 110697797: histone H2A, sperm-like [K11251]
- 110698707: probable histone H2A variant 3 [K11251]
- 110703295: probable histone H2A variant 3 [K11251]
- 110708556: histone H2AX-like [K11251]
- 110708665: probable histone H2A.2 [K11251]
- 110709951: histone H2A-beta, sperm-like [K11251]
- 110709992: histone H2A, sperm-like [K11251]
- 110721032: histone H2A [K11251]
- 110723722: probable histone H2A.3 [K11251]
- 110723746: histone H2A [K11251]
- 110728962: probable histone H2A variant 3 [K11251]
- 110734432: probable histone H2A variant 3 [K11251]
- 110736874: histone H2A.1-like [K11251]
- 110736979: histone H2AX [K11251]
- 110687500: sister chromatid cohesion protein PDS5 homolog A-A-like [K11267]
- 110724633: sister chromatid cohesion protein PDS5 homolog A-like isoform X1 [K11267]
- 110731205: sister chromatid cohesion protein PDS5 homolog A-A-like isoform X1 [K11267]
- 110700502: histone H1.1-like [K11275]
- 110720650: histone H1-like [K11275]
- 110726538: histone H1-like [K11275]
- 110728933: histone H1-like [K11275]
- 110729791: histone H1-like [K11275]
- 110734400: histone H1-like [K11275]
- 110698682: uncharacterized protein LOC110698682 [K11864; EC 3.4.19.-]
- 110703271: uncharacterized protein LOC110703271 [K11864; EC 3.4.19.-]
- 110686433: BRISC and BRCA1-A complex member 2-like [K12173]
- 110733420: BRISC and BRCA1-A complex member 2-like isoform X1 [K12173]
- 110697923: ATP-dependent DNA helicase PIF1-like [K15255; EC 5.6.2.3]
- 110710033: ATP-dependent DNA helicase pfh1-like [K15255; EC 5.6.2.3]
- 110731814: uncharacterized protein LOC110731814 [K15365]
- 110705480: uncharacterized protein LOC110705480 [K20776]
- 110715401: uncharacterized protein LOC110715401 [K20776]
- 110715408: uncharacterized protein LOC110715408 [K20776]
- 110686956: E3 SUMO-protein ligase MMS21-like [K22756; EC 2.3.2.-]
- 110737707: E3 SUMO-protein ligase MMS21-like [K22756; EC 2.3.2.-]
- 110681918: ATPase family AAA domain-containing protein FIGL1-like [K22766; EC 5.6.2.-]
- 110695081: ATPase family AAA domain-containing protein FIGL1-like [K22766; EC 5.6.2.-]
- 110683496: LOW QUALITY PROTEIN: non-structural maintenance of chromosomes element 1 homolog [K22817; EC 2.3.2.27]
- 110688232: non-structural maintenance of chromosomes element 1 homolog [K22817; EC 2.3.2.27]
- 110727961: zinc finger SWIM domain-containing protein 7-like [K25770]
